Pyridoxal phosphate biosynthesis in Mycolicibacterium smegmatis MC2 155

Genome GCF_000015005.1 (Actinomycetota); 5 of 8 orthologous groups present.

- PdxB, 4-phosphoerythronate dehydrogenase (COG1052; EC 1.1.1.290): MSMEG_RS12265 (WP_011728408.1, 317 aa), MSMEG_RS12370 (WP_011728427.1, 354 aa), MSMEG_RS29550 (WP_011731057.1, 337 aa), MSMEG_RS30390 (WP_011731187.1, 317 aa)
  4-phospho-D-erythronate + NAD(+) = (R)-3-hydroxy-2-oxo-4-phosphooxybutanoate + NADH + H(+)
- dxs, Deoxyxylulose-5-phosphate synthase (COG1154; EC 2.2.1.7): MSMEG_RS13450 (WP_011728575.1, 638 aa)
  D-glyceraldehyde 3-phosphate + pyruvate + H(+) = 1-deoxy-D-xylulose 5-phosphate + CO2
- pdxH, Pyridoxine/pyridoxamine 5'-phosphate oxidase (COG0259; EC 1.4.3.5): MSMEG_RS27350 (WP_011730702.1, 230 aa)
  (1) pyridoxamine 5'-phosphate + O2 + H2O = pyridoxal 5'-phosphate + H2O2 + NH4(+). (2) pyridoxine 5'-phosphate + O2 = pyridoxal 5'-phosphate + H2O2
- SNZ1, Pyridoxal 5'-phosphate synthase subunit PdxS (COG0214; EC 4.3.3.6): MSMEG_RS14260 (WP_011728705.1, 303 aa)
  aldehydo-D-ribose 5-phosphate + D-glyceraldehyde 3-phosphate + L-glutamine = pyridoxal 5'-phosphate + L-glutamate + phosphate + 3 H2O + H(+)
- SNZ2, Pyridoxal 5'-phosphate synthase subunit PdxT (glutamine amidotransferase) (COG0311; EC 4.3.3.6): MSMEG_RS14270 (WP_011728706.1, 193 aa)
  aldehydo-D-ribose 5-phosphate + D-glyceraldehyde 3-phosphate + L-glutamine = pyridoxal 5'-phosphate + L-glutamate + phosphate + 3 H2O + H(+)
Not found in this genome: pdxA (COG1995), pdxJ (COG0854), pdxK (COG2240)
